Tetrahydrofolylpolyglutamate biosynthesis in Melanocharis versteri

Class: Cofactor biosynthesis. Proteins placed by automatic annotation (unreviewed entries).

Member: tetrahydrofolate synthase (EC 6.3.2.17). Genes: Fpgs (MELVER_R00555, A0A7K7ZB68)
  (6S)-5,6,7,8-tetrahydrofolyl-(gamma-L-Glu)(n) + L-glutamate + ATP = (6S)-5,6,7,8-tetrahydrofolyl-(gamma-L-Glu)(n+1) + ADP + phosphate + H(+) [RHEA:10580]
